EMBL GEMs Aurantimonas manganoxydans SI85 9A1, a genome-scale metabolic model of Aurantimonas manganoxydans SI85 9A1: subsystems with one or two reactions
The model file names no subsystems; reactions are grouped by the subsystem or pathway that their identifiers have in BiGG, VMH, KEGG or MetaCyc, so a group may be only a fragment of its pathway.

1. Dehydrogluconokinase, EC 2.7.1.13
   ATP + 2 H+ + 2-Dehydro-D-gluconate -> ADP + 6-Phospho-2-dehydro-D-gluconate  (cytosol)
   Genes: WP_009211309.1
2. Phosphogluconate 2 dehydrogenase, EC 1.1.1.43
   NADPH + 6-Phospho-2-dehydro-D-gluconate <-> 6-Phospho-D-gluconate + 2 H+ + NADP+  (cytosol)
   Genes: WP_009211010.1
Subsystem: Glycolysis

1. 3-oxoadipyl-CoA thiolase, EC 2.3.1.174
   CoA + 3-Oxoadipyl-CoA -> Acetyl-CoA + Succinyl-CoA  (cytosol)
   Genes: WP_009208641.1 or WP_009210641.1 or WP_009210805.1
Subsystem: Benzoate degradation

1. Acetolactate decarboxylase, EC 4.1.1.5
   (S)-2-Acetolactate + H+ -> CO2 + R Acetoin  (cytosol)
Subsystem: Carbohydrate Metabolism

1. Acetyl-CoA synthase (propionate), EC 6.2.1.17
   ATP + CoA + Propionate (n-C3:0) -> AMP + Propanoyl-CoA + Diphosphate  (cytosol)
   Genes: WP_040324985.1 or WP_040325060.1
2. (S)-Methylmalonate semialdehyde:NAD+ oxidoreductase (CoA-propanoylating), EC 1.2.1.27
   CoA + NAD+ + (S)-Methylmalonate semialdehyde -> CO2 + NADH + Propanoyl-CoA  (cytosol)
Subsystem: Propanoate metabolism

1. 4 amino 5 hydroxymethyl 2 methylpyrimidine synthetase
   5-amino-1-(5-phospho-D-ribosyl)imidazole + H2O -> 4-Amino-5-hydroxymethyl-2-methylpyrimidine + Glycolaldehyde + 0.5 O2 + Phosphate  (cytosol)
   Genes: WP_040324920.1
Subsystem: Coenzymes and prosthetic groups

1. Phosphoribosylaminoimidazole carboxylase  ATP dependent
   5-amino-1-(5-phospho-D-ribosyl)imidazole + ATP + CO2 + H2O -> 5-amino-1-(5-phospho-D-ribosyl)imidazole-4-carboxylate + ADP + 2 H+ + Phosphate  (cytosol)
   Genes: WP_009208688.1 and WP_040326284.1
Subsystem: Purine metabolism (De novo)

1. Phosphoribosylaminoimidazole carboxylase, EC 4.1.1.21
   5-amino-1-(5-phospho-D-ribosyl)imidazole + CO2 <-> 5-amino-1-(5-phospho-D-ribosyl)imidazole-4-carboxylate + H+  (cytosol)
   Genes: WP_009208688.1 and WP_040326284.1
Subsystem: IMP Biosynthesis

1. L-alanine dehydrogenase, EC 1.4.1.1
   L-Alanine + H2O + NAD+ -> H+ + NADH + Ammonium + Pyruvate  (cytosol)
   Genes: WP_009210790.1
2. Ornithine transacetylase, EC 2.3.1.35
   N2-Acetyl-L-ornithine + L-Glutamate <-> N-Acetyl-L-glutamate + Ornithine  (cytosol)
   Genes: WP_009210495.1 or WP_009210712.1
Subsystem: Amino Acid Metabolism

1. D-alanine transaminase, EC 2.6.1.21
   2-Oxoglutarate + D-Alanine <-> D-Glutamate + Pyruvate  (cytosol)
   Genes: WP_009208999.1
Subsystem: Stickland Reaction

1. Alcohol dehydrogenase Propanal, EC 1.1.1.202
   H+ + NADH + Propanal <-> NAD+ + 1-Propanol  (cytosol)
2. Methylmalonate-semialdehyde dehydrogenase (propanol), EC 1.2.1.87
   CoA + NAD+ + Propanal <-> H+ + NADH + Propanoyl-CoA  (cytosol)
   Genes: WP_009211117.1
Subsystem: 1 2 Propanediol Catabolism

1. Aldehyde dehydrogenase  formaldehyde  NAD, EC 1.2.1.46
   Formaldehyde + H2O + NAD+ -> Formate + 2 H+ + NADH  (cytosol)
   Genes: WP_009208396.1
2. Formyl coa hydrolase, EC 3.1.2.10
   Formyl-CoA + H2O -> CoA + Formate + H+  (cytosol)
Subsystem: Redox Metabolism

1. S-adenosylmethione:2-demthylmenaquinone methyltransferase (menaquinone 8)
   2-Demethylmenaquinone 8 + S-Adenosyl-L-methionine + H+ -> S-Adenosyl-L-homocysteine + Menaquinol 8  (cytosol)
   Genes: WP_009209120.1
Subsystem: Ubiquinone Biosynthesis

1. Adenosine 5'-phosphosulfate reductase;, EC 1.8.4.10
   Adenosine 5'-phosphosulfate + Reduced thioredoxin -> AMP + 2 H+ + Sulfite + Oxidized thioredoxin  (cytosol)
   Genes: WP_009211434.1
2. Thiosulfate Reductase, EC 2.8.1.3
   2 Reduced glutathione + Thiosulfate <-> Oxidized glutathione + Hydrogen sulfide + Sulfite  (cytosol)
Subsystem: Sulfur metabolism

1. L-arginine transport via ABC system, EC 3.6.3.21
   ATP [cytosol] + H2O [cytosol] + L-Arginine [extracellular space] -> ADP [cytosol] + L-Arginine [cytosol] + H+ [cytosol] + Phosphate [cytosol]
   Genes: WP_009209350.1 and WP_009209351.1 and WP_024349859.1
Subsystem: ATP-driven transport

1. Betaine-aldehyde dehydrogenase, EC 1.2.1.8
   Betaine aldehyde + H2O + NAD+ -> Glycine betaine + 2 H+ + NADH  (cytosol)
   Genes: WP_009210976.1
2. Glycine-cleavage complex, EC 1.4.4.2
   Glycine + H+ + Lipoylprotein -> CO2 + S Aminomethyldihydrolipoylprotein  (cytosol)
Subsystem: Glycine, serine and threonine metabolism

1. Betaine-aldehyde dehydrogenase, EC 1.2.1.8
   Betaine aldehyde + H2O + NADP+ -> Glycine betaine + 2 H+ + NADPH  (cytosol)
   Genes: WP_009210976.1
Subsystem: Alternate Carbon and Nitrogen source, Amines and Polyamines Metabolism

1. Choline dehydrogenase, EC 1.1.1.1
   Choline + NAD+ -> Betaine aldehyde + H+ + NADH  (cytosol)
   Genes: WP_009211329.1
2. G glutamyltransferase, EC 2.3.2.2
   L-Alanine + Reduced glutathione -> Cys-Gly + 5 L Glutamyl L alanine  (cytosol)
   Genes: WP_009210897.1 and WP_040326011.1
Subsystem: Other Amino Acid Metabolism

1. Dihydroneopterin aldolase
   Dihydroneopterin -> Glycolaldehyde + 2 Amino 4 hydroxy 6 hydroxymethyl 7 8 dihydropteridine  (cytosol)
2. Dihydropteroate synthase
   4-Aminobenzoate + 2 Amino 4 hydroxy 6 hydroxymethyl 7 8 dihydropteridine -> Dihydropteroate + H2O  (cytosol)
   Genes: WP_009209008.1
Subsystem: Folate biosynthesis

1. GTP cyclohydrolase II
   GTP + 3 H2O -> Formate + 2 H+ + Diphosphate + 2 5 Diamino 6 hydroxy 4 5 phosphoribosylamino pyrimidine  (cytosol)
   Genes: WP_009208148.1 or WP_009210946.1
2. Diaminohydroxyphosphoribosylaminopyrimidine deaminase
   H+ + H2O + 2 5 Diamino 6 hydroxy 4 5 phosphoribosylamino pyrimidine -> 5-Amino-6-(5'-phosphoribosylamino)uracil + Ammonium  (cytosol)
   Genes: WP_009209298.1
Subsystem: Riboflavin metabolism

1. Fatty acid biosynthesis (n-C20:0)
   3 H+ + Malonyl-[acyl-carrier protein] + 2 NADPH + Octadecanoyl-ACP (n-C18:0ACP) -> Acyl carrier protein + CO2 + H2O + 2 NADP+ + Eicosanoyl-ACP (n-C20:0)  (cytosol)
Subsystem: Fatty acid synthesis

1. D Fructose 1 phosphate D glyceraldehyde 3 phosphate lyase, EC 4.1.2.13
   D-Fructose 1-phosphate <-> Dihydroxyacetone phosphate + D-Glyceraldehyde  (cytosol)
   Genes: WP_009208348.1
2. Mannose 1 phosphate guanylyltransferase, EC 2.7.7.13
   GTP + H+ + D-Mannose 1-phosphate -> GDP-D-mannose + Diphosphate  (cytosol)
   Genes: WP_009211085.1
Subsystem: Fructose and mannose metabolism

1. Formate dehydrogenase, EC 1.2.1.2
   Formate + NAD+ -> CO2 + NADH  (cytosol)
   Genes: (WP_009209405.1 and WP_009210429.1) or (WP_009210429.1 and WP_009210529.1) or (WP_009210943.1 and WP_040326811.1)
Subsystem: Methane metabolism

1. Formate Dehydrogenase(Ferredoxin dependent)
   CO2 + H+ + Ferredoxin (reduced form 4:2) -> Formate + Ferredoxin (oxidized form 4:2)  (cytosol)
   Genes: WP_081451491.1
Subsystem: Wood Ljungadhl Pathway

1. FMN dependent monooxygenase  taurine
   O2 + Taurine + Flavin mononucleotide reduced -> FMN + H+ + H2O + Sulfite + Aminoacetaldehyde  (cytosol)
2. Sulfite reductase  NADPH2, EC 1.8.1.2
   4 H+ + 3 NADPH + Sulfite -> 3 H2O + Hydrogen sulfide + 3 NADP+  (cytosol)
Subsystem: Phosphate and sulfur

1. Ferredoxin---NADP+ reductase, EC 1.18.1.2
   H+ + NADP+ + 2 Reduced ferredoxin <-> NADPH + 2 Oxidized ferredoxin  (cytosol)
Subsystem: Photosynthesis

1. D-galactarte transport via proton symport, reversible
   D-Galactarate [extracellular space] + H+ [extracellular space] <-> D-Galactarate [cytosol] + H+ [cytosol]
Subsystem: Putative Transporters

1. Glycine cleavage complex, EC 2.1.2.10
   5,6,7,8-Tetrahydrofolate + S Aminomethyldihydrolipoylprotein -> 5,10-Methylenetetrahydrofolate + Ammonium + Dihydrolipolprotein  (cytosol)
   Genes: WP_009210087.1
Subsystem: One carbon pool by folate

1. Beta-glucuronidase (tryptophanyl)
   H2O + Tryptophanyl-beta-D-glucuronide -> D-Glucuronate + H+ + L-Tryptophan  (cytosol)
2. Glucuronosyltransferase (tryptophanyl)
   L-Tryptophan + UDP-D-glucuronate <-> UDP + Tryptophanyl-beta-D-glucuronide  (cytosol)
Subsystem: Galactose metabolism

1. Gnnuc, EC 3.2.2.8
   Guanosine + H2O -> Guanine + D-Ribose  (cytosol)
   Genes: WP_040324963.1
Subsystem: Purine metabolism

1. Hydroxymethylglutaryl-CoA lyase, EC 4.1.3.4
   Hydroxymethylglutaryl CoA -> Acetoacetate + Acetyl-CoA  (cytosol)
   Genes: WP_009209834.1 or WP_050767743.1
Subsystem: Terpenoid backbone biosynthesis

1. Isocitrate dehydrogenase (NAD), EC 1.1.1.41
   Isocitrate + NAD+ <-> 2-Oxoglutarate + CO2 + NADH  (cytosol)
   Genes: WP_009208027.1
Subsystem: Citrate cycle (TCA cycle)

1. ITP:cytidine 5'-phosphotransferase, EC 2.7.1.48
   Cytidine + ITP -> CMP + H+ + IDP  (cytosol)
   Genes: WP_009208869.1
2. Uridine kinase (ITP:Uridine), EC 2.7.1.48
   ITP + Uridine -> H+ + IDP + UMP  (cytosol)
   Genes: WP_009208869.1
Subsystem: Pyrimidine metabolism

1. Potassium transport out via proton antiport
   Potassium [cytosol] + H+ [extracellular space] -> H+ [cytosol] + Potassium [extracellular space]
   Genes: WP_005363582.1 or WP_005363584.1 or WP_009208599.1 or WP_009208600.1 or WP_009208602.1 or WP_050767429.1
Subsystem: Channel-type facilitator

1. Myo Inositol 1 phosphate synthase, EC 5.5.1.4
   D-Glucose 6-phosphate -> 1D-myo-Inositol 1-phosphate  (cytosol)
   Genes: WP_009207964.1 or WP_009209233.1
Subsystem: Inositol phosphate metabolism

1. Methylmalonate-semialdehyde dehydrogenase (malonic semialdehyde), EC 1.2.1.27
   CoA + Malonate semialdehyde + NAD+ -> Acetyl-CoA + CO2 + NADH  (cytosol)
   Genes: WP_009211117.1
Subsystem: Inositol Metabolism

1. NAPRTase, EC 2.4.2.11
   H+ + Nicotinate + 5-Phospho-alpha-D-ribose 1-diphosphate -> Nicotinate D-ribonucleotide + Diphosphate  (cytosol)
   Genes: WP_009210902.1
Subsystem: Nicotinate and nicotinamide metabolism

1. Ammomnium proton dissociation
   H+ + Ammonia <-> Ammonium  (cytosol)
   Genes: none (spontaneous)
Subsystem: Other

1. Nucleoside-triphosphatase (ATP), EC 3.6.4.9
   ATP + H2O -> ADP + H+ + Phosphate  (cytosol)
   Genes: WP_009208755.1 or WP_009210089.1 or WP_009211261.1
2. ATP maintenance requirement, EC 3.6.1.15, 3.6.1.3, 3.6.1.5
   ATP + H2O -> ADP + H+ + Phosphate  (cytosol)
   Genes: none (spontaneous)
Subsystem: Biomass and maintenance functions

1. 5-Oxoproline amidohydrolase (ATP-hydrolysing) (ir), EC 3.5.2.9
   ATP + 2 H2O + 5-Oxoproline -> ADP + L-Glutamate + H+ + Phosphate  (cytosol)
   Genes: WP_040325995.1
Subsystem: Glutathione metabolism

1. Phenylacetic acid transport via outer membrane porin
   Phenylacetic acid [extracellular space] <-> Phenylacetic acid [periplasm]
   Genes: WP_009208650.1
Subsystem: Aromatic Acid Breakdown

1. Pyruvate dehydrogenase (lipoamide), EC 1.2.4.1
   H+ + Pyruvate + Lipoamide -> CO2 + S-Acetyldihydrolipoamide  (cytosol)
   Genes: WP_009209515.1
2. Pyruvate dehydrogenase (dihydrolipoamide) reversible, EC 2.3.1.12
   CoA + S-Acetyldihydrolipoamide <-> Acetyl-CoA + Dihydrolipoamide  (cytosol)
Subsystem: Gluconeogenesis

1. Polyphosphate kinase
   ATP + Diphosphate -> ADP + Inorganic triphosphate  (cytosol)
   Genes: WP_009209413.1 or WP_009211228.1
2. Polyphosphate kinase
   ATP + Phosphate -> ADP + Diphosphate  (cytosol)
   Genes: WP_009211228.1
Subsystem: Respiration

1. Pyridoxine oxidase, EC 1.4.3.5
   O2 + Pyridoxine -> Hydrogen peroxide + Pyridoxal  (cytosol)
   Genes: WP_009210624.1
Subsystem: Vitamin B6 metabolism

1. Pyridoxal oxidase, EC 1.4.3.5
   2 Hydrogen peroxide + Pyridoxamine -> 2 H2O + Ammonium + 0.5 O2 + Pyridoxal  (cytosol)
   Genes: WP_009210624.1
Subsystem: Pyridoxine Metabolism

1. Ribitol transport in via proton symporter
   H+ [extracellular space] + Ribitol [extracellular space] -> H+ [cytosol] + Ribitol [cytosol]
2. Ribitol dehydrogenase, EC 1.1.1.56
   NAD+ + Ribitol <-> H+ + NADH + D-Ribulose  (cytosol)
   Genes: WP_009208622.1 or WP_009209040.1 or WP_040325786.1
Subsystem: Pentose and glucuronate interconversions

1. D-sorbitol transport via PEP:Pyr PTS
   Phosphoenolpyruvate [cytosol] + D-Sorbitol [extracellular space] -> Pyruvate [cytosol] + D-Sorbitol 6-phosphate [cytosol]
Subsystem: PEP-dependent transporter

1. Sucrose phosphate synthase, EC 2.4.1.14
   D-Fructose 6-phosphate + UDPglucose -> H+ + Sucrose 6-phosphate + UDP  (cytosol)
   Genes: WP_009208426.1
Subsystem: Glycogen and sucrose metabolism

1. Serine-pyruvate aminotransferase, EC 2.6.1.51
   Pyruvate + L-Serine <-> L-Alanine + Hydroxypyruvate  (cytosol)
   Genes: WP_009211467.1
Subsystem: Alanine, aspartate and glutamate metabolism

1. Succinyl-coA reductase (NADPH), EC 1.2.1.76
   H+ + NADPH + Succinyl-CoA <-> CoA + NADP+ + Succinic semialdehyde  (cytosol)
   Genes: WP_009209847.1
Subsystem: Oxidoreduction of electron transfer metabolites

1. Succinate transport via ABC system
   ATP [cytosol] + H2O [cytosol] + Succinate [extracellular space] -> ADP [cytosol] + H+ [cytosol] + Phosphate [cytosol] + Succinate [cytosol]
   Genes: WP_009208024.1
Subsystem: SUCC transport

1. Hydrogen peroxide reductase (thioredoxin), EC 1.11.1.16
   Hydrogen peroxide + Reduced thioredoxin -> 2 H2O + Oxidized thioredoxin  (cytosol)
   Genes: (WP_009207918.1 and WP_009209669.1) or (WP_009209669.1 and WP_009211089.1) or (WP_009209669.1 and WP_009211429.1)
Subsystem: Cofactor and Prosthetic Group Metabolism

1. Tryptophan transaminase, EC 2.6.1.27
   2-Oxoglutarate + L-Tryptophan <-> L-Glutamate + Indolepyruvate  (cytosol)
   Genes: WP_009209246.1 or WP_009210031.1 or WP_009210562.1
Subsystem: Tryptophan metabolism

1. Urease, EC 3.5.1.5
   2 H+ + H2O + Urea -> CO2 + 2 Ammonium  (cytosol)
   Genes: (WP_009210846.1 and WP_009210850.1 and WP_009210852.1) or (WP_009210842.1 and WP_009210843.1 and WP_009210846.1 and WP_009210850.1 and WP_009210852.1 and WP_009210853.1 and WP_040325930.1)
Subsystem: UREA CYCLE

1. Urea transport via ABC system (periplasm)
   ATP [cytosol] + H2O [cytosol] + Urea [periplasm] -> ADP [cytosol] + H+ [cytosol] + Phosphate [cytosol] + Urea [cytosol]
   Genes: WP_009208016.1 and WP_009210855.1 and WP_009210856.1 and WP_009210858.1 and WP_050767389.1
Subsystem: Transport, ABC system

1. Toluene monooxygenase  pWW0, EC 1.14.13, 1.14.13.
   H+ + NADH + O2 + Toluene -> H2O + NAD+ + Benzyl alcohol  (cytosol)
Subsystem: Aromatic Compounds Degradation, Toluene Pathway

1. Xylanase (endo-acting) (extracellular)
   H2O + Xylan (12 backbone units, 3 glcur side chain) -> Xylan (4 backbone units, 1 glcur side chain) + Xylan (8 backbone units, 2 glcur side chain)  (extracellular space)
   Genes: WP_009208235.1
2. Xylanase (endo-acting) (extracellular)
   H2O + Xylan (8 backbone units, 2 glcur side chain) -> 2 Xylan (4 backbone units, 1 glcur side chain)  (extracellular space)
   Genes: WP_009208235.1
Subsystem: Xylan Metabolism